Pyrimidine metabolism - Nitrosopumilus piranensis
KEGG pathway nid00240
Organism: Nitrosopumilus piranensis (Prokaryotes > Archaea > Nitrososphaerota > Nitrosopumilus)
The steps and any description are KEGG's general ones. This genome's genes are matched to them by orthology.
Only part of this genome's gene assignments is listed here.
Class: Metabolism > Nucleotide metabolism

Pyrimidine ribonucleotide biosynthesis, UMP => UDP/UTP,CDP/CTP (module M00052, complete in this genome)
Step 1: UMP <=> UDP. ATP + UMP <=> ADP + UDP (R00158, EC 2.7.4.22). Catalysed by uridylate kinase: pyrH (NPIRD3C_0334).
Step 2: UDP <=> UTP. ATP + UDP <=> ADP + UTP (R00156, EC 2.7.4.6). Catalysed by nucleoside-diphosphate kinase: ndk (NPIRD3C_0619).
Step 3: UTP => CTP. ATP + UTP + Ammonia <=> ADP + Orthophosphate + CTP (R00571, EC 6.3.4.2). Catalysed by CTP synthase: pyrG (NPIRD3C_1259). Alternatively: ATP + UTP + L-Glutamine + H2O <=> ADP + Orthophosphate + CTP + L-Glutamate (R00573, EC 6.3.4.2). Catalysed by CTP synthase: pyrG.
Step 4: CTP <=> CDP. ATP + CDP <=> ADP + CTP (R00570, EC 2.7.4.6). Catalysed by nucleoside-diphosphate kinase: ndk.

De novo pyrimidine biosynthesis, glutamine (+ PRPP) => UMP (module M00051, partly present)
Step 1: L-Glutamine => Carbamoyl phosphate. 2 ATP + L-Glutamine + HCO3- + H2O <=> 2 ADP + Orthophosphate + L-Glutamate + Carbamoyl phosphate (R00575, EC 6.3.5.5). Catalysed by carbamoyl-phosphate synthase large subunit: carB (NPIRD3C_1034); carbamoyl-phosphate synthase small subunit: carA (NPIRD3C_1033).
Step 2: Carbamoyl phosphate => N-Carbamoyl-L-aspartate. Carbamoyl phosphate + L-Aspartate <=> Orthophosphate + N-Carbamoyl-L-aspartate (R01397, EC 2.1.3.2). Catalysed by aspartate carbamoyltransferase catalytic subunit: pyrB (NPIRD3C_0353); aspartate carbamoyltransferase regulatory subunit: pyrI (NPIRD3C_0352).
Step 3: N-Carbamoyl-L-aspartate <=> (S)-Dihydroorotate. Reaction R01993.
Step 4: (S)-Dihydroorotate <=> Orotate. (S)-Dihydroorotate + NAD+ <=> Orotate + H+ + NADH (R01869, EC 1.3.1.14). Catalysed by dihydroorotate dehydrogenase electron transfer subunit: pyrK (NPIRD3C_2050); dihydroorotate dehydrogenase (NAD+) catalytic subunit: pyrD (NPIRD3C_2051).
Step 5: Orotate + 5-Phospho-alpha-D-ribose 1-diphosphate <=> Orotidine 5'-phosphate. Orotidine 5'-phosphate + Diphosphate <=> Orotate + 5-Phospho-alpha-D-ribose 1-diphosphate (R01870, EC 2.4.2.10). Catalysed by orotate phosphoribosyltransferase: pyrE (NPIRD3C_0679).
Step 6: Orotidine 5'-phosphate => UMP. Orotidine 5'-phosphate <=> UMP + CO2 (R00965, EC 4.1.1.23). Catalysed by orotidine-5'-phosphate decarboxylase: NPIRD3C_2079.

Deoxyribonucleotide biosynthesis, ADP/GDP/CDP/UDP => dATP/dGTP/dCTP/dUTP (module M00053, partly present)
Step 1: ADP => dADP. dADP + Thioredoxin disulfide + H2O <=> Thioredoxin + ADP (R02017, EC 1.17.4.1). Catalysed by ribonucleoside-diphosphate reductase alpha chain: NPIRD3C_0425.
Step 2: dADP => dATP. ATP + dADP <=> ADP + dATP (R01137, EC 2.7.4.6). Catalysed by nucleoside-diphosphate kinase: ndk.
Step 3: New starting compound: GDP => dGDP. dGDP + Thioredoxin disulfide + H2O <=> GDP + Thioredoxin (R02019, EC 1.17.4.1). Catalysed by ribonucleoside-diphosphate reductase alpha chain: NPIRD3C_0425.
Step 4: dGDP => dGTP. ATP + dGDP <=> ADP + dGTP (R01857, EC 2.7.4.6). Catalysed by nucleoside-diphosphate kinase: ndk.
Step 5: New starting compound: CDP => dCDP. dCDP + Thioredoxin disulfide + H2O <=> Thioredoxin + CDP (R02024, EC 1.17.4.1). Catalysed by ribonucleoside-diphosphate reductase alpha chain: NPIRD3C_0425.
Step 6: dCDP <=> dCTP. ATP + dCDP <=> ADP + dCTP (R02326, EC 2.7.4.6). Catalysed by nucleoside-diphosphate kinase: ndk.
Step 7: New starting compound: UDP => dUDP. dUDP + Thioredoxin disulfide + H2O <=> Thioredoxin + UDP (R02018, EC 1.17.4.1). Catalysed by ribonucleoside-diphosphate reductase alpha chain: NPIRD3C_0425.
Step 8: dUDP <=> dUTP. ATP + dUDP <=> ADP + dUTP (R02331, EC 2.7.4.6). Catalysed by nucleoside-diphosphate kinase: ndk.

Further reactions
  5,6-Dihydrouracil <=> 3-Ureidopropionate. 5,6-Dihydrouracil + H2O <=> 3-Ureidopropionate (R02269, EC 3.5.2.2). Catalysed by dihydropyrimidinase: NPIRD3C_0604.
  (R)-5,6-Dihydrothymine <=> (R)-3-Ureidoisobutyrate. (R)-5,6-Dihydrothymine + H2O <=> (R)-3-Ureidoisobutyrate (R03055, EC 3.5.2.2). Catalysed by dihydropyrimidinase: NPIRD3C_0604.
  dTMP => dTDP. ATP + dTMP <=> ADP + dTDP (R02094, EC 2.7.4.9). Catalysed by dTMP kinase: tmk (NPIRD3C_0332).
  dTDP <=> dTTP. ATP + dTDP <=> ADP + dTTP (R02093, EC 2.7.4.6). Catalysed by nucleoside-diphosphate kinase: ndk.
  dUMP => dUDP. ATP + dUMP <=> ADP + dUDP (R02098, EC 2.7.4.9). Catalysed by dTMP kinase: tmk.
  UTP => dUTP. UTP + Formate <=> dUTP + CO2 + H2O (R11635, EC 1.1.98.6). Catalysed by ribonucleoside-triphosphate reductase (formate): NPIRD3C_0424.
  CMP <=> CDP. ATP + CMP <=> ADP + CDP (R00512, EC 2.7.4.25). Catalysed by CMP/dCMP kinase: cmk (NPIRD3C_1961).
  dCMP => dUMP. dCMP + H2O <=> dUMP + Ammonia (R01663, EC 3.5.4.12). Catalysed by dCMP deaminase: NPIRD3C_1226.
  dCMP <=> dCDP. ATP + dCMP <=> ADP + dCDP (R01665, EC 2.7.4.25). Catalysed by CMP/dCMP kinase: cmk.
  2'-Deoxy-5-hydroxymethylcytidine-5'-diphosphate => 2'-Deoxy-5-hydroxymethylcytidine-5'-triphosphate. 2'-Deoxy-5-hydroxymethylcytidine-5'-diphosphate + ATP <=> 2'-Deoxy-5-hydroxymethylcytidine-5'-triphosphate + ADP (R00139, EC 2.7.4.6). Catalysed by nucleoside-diphosphate kinase: ndk.
  CTP => dCTP. CTP + Formate <=> dCTP + CO2 + H2O (R11636, EC 1.1.98.6). Catalysed by ribonucleoside-triphosphate reductase (formate): NPIRD3C_0424.
  P1,P4-Bis(5'-uridyl) tetraphosphate => UTP. P1,P4-Bis(5'-uridyl) tetraphosphate + H2O <=> UTP + UMP (R00969, EC 3.6.1.17). Catalysed by bis(5'-nucleosidyl)-tetraphosphatase: NPIRD3C_2078.

Modules complete in this genome
  Pyrimidine ribonucleotide biosynthesis, UMP => UDP/UTP,CDP/CTP (M00052)
